Phytocassane biosynthesis

Organism: Oryza meridionalis
Source: Plant Reactome R-OME-1119583; GO: diterpene phytoalexin biosynthetic process (GO:0051502)

Inferred computationally, by protein orthology, from the curated rice pathway; names of forms and residue numbers follow that pathway's proteins.

Part of: Secondary metabolism

Steps:

Step 1. ent-copalyl diphosphate->ent-cassa-12,15-diene+diphosphate
Equation: ent-copalyl diphosphate → ent-cassa-12,15-diene + PPi
Location: cytosol
Catalyst: OMERI02G20900, ent-cassa-12,15-diene synthase activity (EC 4.2.3.28)
Where:
  ent-copalyl diphosphate = 5beta,9alpha,10alpha-labda-8(20),13-dien-15-yl diphosphate

Genes (1): OMERI02G20900